Pathway: Carbon fixation pathways in prokaryotes - Angustibacter sp. McL0619
KEGG pathway angu00720
Organism: Angustibacter sp. McL0619
Derived from the reference map by orthology, which does not show that the pathway is active here.
Only part of this genome's gene assignments is listed here.
Class: Metabolism > Energy metabolism

Carbon fixation is an important pathway for autotrophs living in various environments. Plants and cyanobacteria fix CO2 as organic compounds using solar energy mainly by the reductive pentose phosphate cycle (also called Calvin cycle, Calvin-Benson cycle, or Calvin-Benson-Bassham cycle). There are, at least, five additional carbon fixation pathways known to exist in autotrophic bacteria and archaea, which differ in reducing compounds, energy source, and oxygen sensitivity of enzymes. (i) The reductive citric acid cycle (Arnon-Buchanan cycle) is found in microaerophiles and anaerobes, such as green sulfur bacteria. In one complete turn of this cycle, four molecules of CO2 are fixed by the enzymes that are sensitive to oxygen, resulting in the production of one molecule of oxaloacetate, which is itself an intermediate of the cycle. (ii) The reductive acetyl-CoA pathway (Wood-Ljungdahl pathway) is found in strictly anaerobic bacteria and archaea (Proteobacteria, Planctomycetes, Spirochaetes, and Euryarchaeota), some of which are methane-forming. A bifunctional enzyme, carbon monoxide dehydrogenase/acetyl-CoA synthase, catalyzes the reactions from CO2 to CO and from CO2 to a methyl group, and then to generate acetyl-CoA. (iii) The 3-hydroxypropionate bicycle is found in some green non-sulphur bacteria of the family Chloroflexaceae. In one complete turn of this bicycle, three molecules of bicarbonate are converted into one molecule of pyruvate. In addition, this bicycle provides the secondary benefit of useful intermediates for biosynthesis: acetyl-CoA, glyoxylate, and succinyl-CoA. (iv) The hydroxypropionate-hydroxybutyrate cycle is found in aerobic Crenarchaeota, Acidianus, Metallosphaera, and Sulfolobales. Some of the intermediates and the carboxylation reactions are the same as in the 3-hydroxypropionate bicycle. One complete turn of this cycle generates two molecules of acetyl-CoA, one of which is reutilized in the the cycle and the other is removed for cell material biosynthesis. (v) The dicarboxylate-hydroxybutyrate cycle was named after its intermediates: succinate (a kind of dicarboxylate) and hydroxybutyrate. This cycle has been found only in Ignicoccus hospitals, a strictly anaerobic hyperthermophilic archaea. Recent genome study suggests that this cycle may exist in Desulfurococcales (to which Ignicoccus belongs) and Thermoproteales (a taxon close to the origin of archaea). The first half of the cycle, from acetyl-CoA to succinate-CoA, corresponds to the reductive citric acid cycle and the latter half of the cycle, from succinate-CoA to two molecules of acetyl-CoA, corresponds to the hydroxypropionate-hydroxybutyrate cycle.

## Reactions
  Succinate => Succinyl-CoA. ATP + Succinate + CoA <=> ADP + Orthophosphate + Succinyl-CoA (R00405, EC 6.2.1.5). Catalysed by succinyl-CoA synthetase alpha subunit: sucD (ACPPVT_18370); succinyl-CoA synthetase beta subunit: sucC (ACPPVT_18375).
